Organism: Zea mays B97
Source: MaizeGDB_E2P2_B97 E2P2 pathway table (computationally predicted pathway/genome database)

Steps:
1. 4-coumarate + coenzyme A + ATP => (E)-4-coumaroyl-CoA + AMP + diphosphate (EC 6.2.1.12)
   enzyme: 4-coumarate--CoA ligase, encoded by Zm00018ab002530, Zm00018ab004510, Zm00018ab042760, Zm00018ab051490, Zm00018ab184630, Zm00018ab195270, Zm00018ab242980, Zm00018ab312860, Zm00018ab407540, Zm00018ab422200
2. L-quinate + (E)-4-coumaroyl-CoA => trans-5-O-(4-coumaroyl)-D-quinate + coenzyme A (EC 2.3.1.133)
   enzyme: shikimate O-hydroxycinnamoyltransferase, encoded by Zm00018ab040790, Zm00018ab080370, Zm00018ab100510, Zm00018ab127900, Zm00018ab127930, Zm00018ab127940, Zm00018ab128970, Zm00018ab129000, Zm00018ab139310, Zm00018ab193470, Zm00018ab256900, Zm00018ab281330, Zm00018ab392380, Zm00018ab392390
3. H+ + trans-5-O-(4-coumaroyl)-D-quinate + dioxygen + NADPH => chlorogenate + H2O + NADP+ (EC 1.14.13.36)
   no enzyme is linked to this step in the database
4. chlorogenate + coenzyme A <=> (E)-caffeoyl-CoA + L-quinate (EC 2.3.1)
   no enzyme is linked to this step in the database
5. shikimate + (E)-4-coumaroyl-CoA => 4-coumaroylshikimate + coenzyme A (EC 2.3.1.133)
   enzyme: shikimate O-hydroxycinnamoyltransferase, encoded by Zm00018ab040790, Zm00018ab080370, Zm00018ab100510, Zm00018ab127900, Zm00018ab127930, Zm00018ab127940, Zm00018ab128970, Zm00018ab129000, Zm00018ab139310, Zm00018ab193470, Zm00018ab256900, Zm00018ab281330, Zm00018ab392380, Zm00018ab392390
   follows step 1
6. 4-coumaroylshikimate + NADPH + dioxygen + H+ => 5-O-caffeoylshikimate + NADP+ + H2O (EC 1.14.13.36)
   no enzyme is linked to this step in the database
7. 5-O-caffeoylshikimate + coenzyme A => (E)-caffeoyl-CoA + shikimate (EC 2.3.1)
   no enzyme is linked to this step in the database
8. S-adenosyl-L-methionine + (E)-caffeoyl-CoA => H+ + feruloyl-CoA + S-adenosyl-L-homocysteine (EC 2.1.1.104)
   enzyme: caffeoyl-CoA O-methyltransferase, encoded by Zm00018ab104190, Zm00018ab207060, Zm00018ab207070, Zm00018ab275330, Zm00018ab284680, Zm00018ab393500, Zm00018ab436420
   follows step 4
9. H+ + feruloyl-CoA + NADPH => coniferaldehyde + NADP+ + coenzyme A (EC 1.2.1.44)
   no enzyme is linked to this step in the database
10. H+ + coniferaldehyde + NADPH + dioxygen => 5-hydroxy-coniferaldehyde + NADP+ + H2O (EC 1.14.13)
   no enzyme is linked to this step in the database
11. S-adenosyl-L-methionine + 5-hydroxy-coniferaldehyde => H+ + S-adenosyl-L-homocysteine + sinapaldehyde (EC 2.1.1.68)
   enzyme: caffeate O-methyltransferase, encoded by Zm00018ab178510
12. sinapaldehyde + NADPH + H+ => sinapyl alcohol + NADP+ (EC 1.1.1.195)
   no enzyme is linked to this step in the database
13. coniferaldehyde + NADPH + H+ => coniferyl alcohol + NADP+ (EC 1.1.1.195, 1.1.1.194)
   no enzyme is linked to this step in the database
   follows step 9
14. (E)-4-coumaroyl-CoA + NADPH + H+ => 4-coumaraldehyde + NADP+ + coenzyme A (EC 1.2.1.44)
   enzyme: cinnamoyl-CoA reductase, encoded by Zm00018ab025910, Zm00018ab043080, Zm00018ab065440, Zm00018ab150750, Zm00018ab153780, Zm00018ab164170, Zm00018ab186140, Zm00018ab198920, Zm00018ab214740, Zm00018ab220150, Zm00018ab220160, Zm00018ab220170, Zm00018ab243360, Zm00018ab309070, Zm00018ab321350, Zm00018ab332450, Zm00018ab349580, Zm00018ab349590, Zm00018ab349600, Zm00018ab361410, Zm00018ab376740, Zm00018ab392480, Zm00018ab405870, Zm00018ab405890, Zm00018ab405910, Zm00018ab405920, Zm00018ab405940, Zm00018ab432900
   follows step 1
15. 4-coumaraldehyde + NADPH + H+ => 4-coumaryl alcohol + NADP+ (EC 1.1.1.195)
   enzyme: cinnamyl-alcohol dehydrogenase, encoded by Zm00018ab072960, Zm00018ab091350, Zm00018ab207150, Zm00018ab244180, Zm00018ab246740, Zm00018ab327030, Zm00018ab327050, Zm00018ab327080, Zm00018ab375210, Zm00018ab402600, Zm00018ab433770

Genes (71): Zm00018ab002530, Zm00018ab004510, Zm00018ab042760, Zm00018ab051490, Zm00018ab184630, Zm00018ab195270, Zm00018ab242980, Zm00018ab312860, Zm00018ab407540, Zm00018ab422200, Zm00018ab040790, Zm00018ab080370, Zm00018ab100510, Zm00018ab127900, Zm00018ab127930, Zm00018ab127940, Zm00018ab128970, Zm00018ab129000, Zm00018ab139310, Zm00018ab193470, Zm00018ab256900, Zm00018ab281330, Zm00018ab392380, Zm00018ab392390, Zm00018ab104190, Zm00018ab207060, Zm00018ab207070, Zm00018ab275330, Zm00018ab284680, Zm00018ab393500, Zm00018ab436420, Zm00018ab178510, Zm00018ab025910, Zm00018ab043080, Zm00018ab065440, Zm00018ab150750, Zm00018ab153780, Zm00018ab164170, Zm00018ab186140, Zm00018ab198920, Zm00018ab214740, Zm00018ab220150, Zm00018ab220160, Zm00018ab220170, Zm00018ab243360, Zm00018ab309070, Zm00018ab321350, Zm00018ab332450, Zm00018ab349580, Zm00018ab349590, Zm00018ab349600, Zm00018ab361410, Zm00018ab376740, Zm00018ab392480, Zm00018ab405870, Zm00018ab405890, Zm00018ab405910, Zm00018ab405920, Zm00018ab405940, Zm00018ab432900, Zm00018ab072960, Zm00018ab091350, Zm00018ab207150, Zm00018ab244180, Zm00018ab246740, Zm00018ab327030, Zm00018ab327050, Zm00018ab327080, Zm00018ab375210, Zm00018ab402600, Zm00018ab433770

Pathway name: phenylpropanoid biosynthesis

Identifier: PWY-361
Synonyms: monolignol biosynthesis; monolignols biosynthesis; lignin biosynthesis
Pathway class: Lignin Biosynthesis; Secondary Cell Wall
Linked pathways: NADPH -> (S)-malate + NADP+ => pyruvate + CO2 + NADPH; sinapaldehyde -> ferulate and sinapate biosynthesis; coniferaldehyde -> monolignol glucosides biosynthesis -> ferulate and sinapate biosynthesis; 4-coumarate -> phenylpropanoid biosynthesis, initial reactions
Evidence in the reference record: experimental
References: PMID 14503002, 11960740

Summary (from the reference record of this pathway):
Lignin is a three dimensional polymer of phenylpropanoid alcohols (monolignols). Lignin is always associated with cell wall cellulose and hemicellulose, and provides mechanical rigidity to plant-supporting and plant-conducting tissues. There are three monolignols, p-coumaryl alcohol, coniferyl alcohol, and sinapyl alcohol. The relative amounts of these monolignols found in lignin show plant specificity. Gymnosperm lignins contain mainly coniferyl alcohol, angiosperm lignins contain both coniferyl alcohol and sinapyl alcohol, whereas all three types of monolignols are found within lignins of grasses. The transport of monolignols to the cell wall and their lignification to lignin is poorly understood. These events possibly involve glucosylation. Lignification is possibly catalyzed by peroxidase. In the past decade, the lignin biosynthesis pathway has been redrawn several times based on new genetic and biochemical evidences. The pathway depicted here only illustrates the major routes to lignin monomers.
